N-acetylmuramate degradation in Clostridium paraputrificum

Class: Amino-sugar metabolism. Proteins placed by automatic annotation (unreviewed entries).

Member: N-acetylmuramic acid 6-phosphate etherase (EC 4.2.1.126). Genes: murQ (CP373A1_04905, A0A1B8RSD7)
  N-acetyl-D-muramate 6-phosphate + H2O = N-acetyl-D-glucosamine 6-phosphate + (R)-lactate [RHEA:26410]
